Organism: Aegilops tauschii

Inferred computationally, by protein orthology, from the curated rice pathway; names of forms and residue numbers follow that pathway's proteins.

Steps (the source gives no order):

Step 1. dihydrokaempferol + NADPH + H+ + O2 -> dihydroquercetin + NADP+ + H2O
Inputs: dihydrokaempferol + NADPH + H+ + O2
Outputs: dihydroquercetin + NADP+ + H2O
Takes place in: cytosol
Catalysed by: flavonoid-3-hydroxylase, flavonoid 3'-monooxygenase activity (EC 1.14.14.82)
Where:
  dihydroquercetin = (+)-taxifolin
  flavonoid-3-hydroxylase = any of Homologues of flavonoid-3-hydroxylase (LOC_OS10G16974.1), LOC109767455
  Homologues of flavonoid-3-hydroxylase (LOC_OS10G16974.1) = any of LOC109773560, LOC109737789

Step 2. eriodictyol+O2+alpha-ketoglutarate->dihydroquercetin+CO2+succinate
Inputs: eriodictyol + O2 + 2OG
Outputs: dihydroquercetin + CO2 + SUCCA
Takes place in: cytosol
Catalysed by: LOC109770765, flavanone 3-dioxygenase activity (EC 1.14.11.9)
Where:
  2OG = 2-oxoglutarate(2-)
  SUCCA = succinate(2-)

Participating genes (4): LOC109737789, LOC109767455, LOC109770765, LOC109773560

Name of the pathway: Leucopelargonidin and leucocyanidin biosynthesis
Plant Reactome R-ATA-1119415

Parent pathway: Secondary metabolism